754.3 (emmamglass/ProbioticsAndWomensHealth): Selenocompound metabolism
Organism: Pasteurella dagmatis
9 reactions and 18 genes.
The model file names no subsystems; reactions are grouped by the subsystem or pathway that their identifiers have in BiGG, VMH, KEGG or MetaCyc, so a group may be only a fragment of its pathway.
Gene identifiers with a prefix, such as cad:Curi_c25190, appear to be sequence matches in KEGG and can belong to other species.

- Selenate + ATP <=> PPi + Adenylylselenate in the cytosol. ATP:selenate adenylyltransferase (EC 2.7.7.4), encoded by cad:Curi_c25190 or gbm:Gbem_1629 or cur:cu1742 or nch:A0U93_07010 or lug:FPZ22_04235 or ehd:ERCIPSTX3056_607 or bju:BJ6T_83700.
- Selenite + 3 NADPH + 4 H+ <=> Selenide + 3 H2O + 3 NADP in the cytosol. Hydrogen selenide:NADP+ oxidoreductase (EC 1.8.1.-, 1.8.1.9), encoded by pdag:4362423_01093 or halr:EFA46_010485 or msal:DSM43276_02439.
- H2O + ATP + Selenide <=> Phosphate + AMP + H+ + Selenophosphate in the cytosol. Selenide,Water Dikinase (EC 2.7.9.3), encoded by pdag:4362423_01086.
- Selenophosphate + L-Seryl-tRNA(Sec) <=> L-Selenocysteinyl-tRNA(Sec) + Phosphate + 2 H+ in the cytosol. Selenocysteine synthase (EC 2.9.1.1), encoded by pdag:4362423_01924.
- Methylselenic acid + 2 NADPH + 3 H+ <=> Methaneselenol + 2 H2O + 2 NADP in the cytosol. methaneselenol:NADP+ oxidoreductase (EC 1.8.1.9), encoded by pdag:4362423_01093 or halr:EFA46_010485 or msal:DSM43276_02439.
- Selenomethionine + H2O <=> Methaneselenol + NH3 + 2-Oxobutyrate in the cytosol. Selenomethionine methanethiol-lyase (deaminating) (EC 4.4.1.1, 4.4.1.11), encoded by cbi:CLJ_B0032.
- O-Phosphorylhomoserine + Selenocysteine <=> Phosphate + Selenocystathionine in the cytosol. O-phosphorylhomoserine phosphate-lyase (adding selenocysteine) (EC 2.5.1.48), encoded by pdag:4362423_01287.
- Selenocystathionine + H2O <=> NH3 + Pyruvate + Selenohomocysteine in the cytosol. Selenocystathionine L-homocysteine-lyase (deaminating) (EC 4.4.1.8), encoded by pdag:4362423_00902.
- Selenohomocysteine + 5-Methyltetrahydropteroyltri-L-glutamate <=> Selenomethionine + Tetrahydropteroyltri-L-glutamate in the cytosol. 5-methyltetrahydropteroyltri-L-glutamate:L-selenohomocysteine Se-methyltransferase (EC 2.1.1.13, 2.1.1.14), encoded by pdag:4362423_00659 or pdag:4362423_00418 or daa:AKL17_2636.

Genes: pdag:4362423_00659, pdag:4362423_00418, daa:AKL17_2636, cad:Curi_c25190, gbm:Gbem_1629, cur:cu1742, nch:A0U93_07010, lug:FPZ22_04235, ehd:ERCIPSTX3056_607, bju:BJ6T_83700, pdag:4362423_01093, halr:EFA46_010485, msal:DSM43276_02439, pdag:4362423_00902, cbi:CLJ_B0032, pdag:4362423_01924, pdag:4362423_01287, pdag:4362423_01086